Lipoprotein biosynthesis (signal peptide cleavage) in Cohnella faecalis

Class: Protein modification. Proteins placed by automatic annotation (unreviewed entries).

Other members. Genes: lspA (D3H35_00690, A0A398CRY8), lspA (D3H35_06620, A0A398CYH1)
